Organism: Clostridium vincentii. Proteins placed by automatic annotation (unreviewed entries).

Sub-pathway: D-glyceraldehyde 3-phosphate and glycerone phosphate from D-glucose
Step 2 of 4: glucose-6-phosphate isomerase (EC 5.3.1.9). Genes: pgi (CLVI_34410, A0A2T0B4F7), CLVI_08550 (A0A2T0BI91), CLVI_08540 (A0A2T0BIA2)
  alpha-D-glucose 6-phosphate = beta-D-fructose 6-phosphate [RHEA:11816]
Step 3 of 4: diphosphate--fructose-6-phosphate 1-phosphotransferase (EC 2.7.1.90). Genes: pfp_1 (CLVI_14320, A0A2T0BFX9)
  beta-D-fructose 6-phosphate + diphosphate = beta-D-fructose 1,6-bisphosphate + phosphate + H(+) [RHEA:13613]
Step 3 of 4: 6-phosphofructokinase (EC 2.7.1.11). Genes: pfp_2 (CLVI_26050, A0A2T0BBK6), pfkA (CLVI_02230, A0A2T0BKA9)
  beta-D-fructose 6-phosphate + ATP = beta-D-fructose 1,6-bisphosphate + ADP + H(+) [RHEA:16109]

Sub-pathway: D-glyceraldehyde 3-phosphate from glycerone phosphate
Step 1 of 1: triose-phosphate isomerase (EC 5.3.1.1). Genes: tpiA (CLVI_01070, A0A2T0BL09)
  D-glyceraldehyde 3-phosphate = dihydroxyacetone phosphate [RHEA:18585]

Sub-pathway: pyruvate from D-glyceraldehyde 3-phosphate
Step 2 of 5: phosphoglycerate kinase (EC 2.7.2.3). Genes: pgk (CLVI_01080, A0A2T0BL30)
  (2R)-3-phosphoglycerate + ATP = (2R)-3-phospho-glyceroyl phosphate + ADP [RHEA:14801]
Step 3 of 5: phosphoglycerate mutase (2,3-diphosphoglycerate-dependent) (EC 5.4.2.11); phosphoglycerate mutase (2,3-diphosphoglycerate-independent) (EC 5.4.2.12). Genes: gpmI (CLVI_01040, A0A2T0BL26)
  (2R)-2-phosphoglycerate = (2R)-3-phosphoglycerate [RHEA:15901]
Step 4 of 5: phosphopyruvate hydratase (EC 4.2.1.11). Genes: eno (CLVI_00980, A0A2T0BL19)
  (2R)-2-phosphoglycerate = phosphoenolpyruvate + H2O [RHEA:10164]
Step 5 of 5: pyruvate kinase (EC 2.7.1.40). Genes: pyk_3 (CLVI_25630, A0A2T0BBQ7), pyk_2 (CLVI_17890, A0A2T0BF06), pyk_1 (CLVI_02240, A0A2T0BK80)
  pyruvate + ATP = phosphoenolpyruvate + ADP + H(+) [RHEA:18157]

Pathway: glycolysis (carbohydrate degradation) in Clostridium vincentii.
